Dimethylallyl diphosphate biosynthesis in Cetobacterium somerae ATCC BAA-474

Class: Isoprenoid biosynthesis. Proteins placed by automatic annotation (unreviewed entries).

Sub-pathway: dimethylallyl diphosphate from (2E)-4-hydroxy-3-methylbutenyl diphosphate
Step 1 of 1: 4-hydroxy-3-methylbut-2-enyl diphosphate reductase (EC 1.17.7.4). Genes: ispH (HMPREF0202_00704, U7VC95)
  dimethylallyl diphosphate + 2 oxidized [2Fe-2S]-[ferredoxin] + H2O = (2E)-4-hydroxy-3-methylbut-2-enyl diphosphate + 2 reduced [2Fe-2S]-[ferredoxin] + 2 H(+) [RHEA:24825]
  isopentenyl diphosphate + 2 oxidized [2Fe-2S]-[ferredoxin] + H2O = (2E)-4-hydroxy-3-methylbut-2-enyl diphosphate + 2 reduced [2Fe-2S]-[ferredoxin] + 2 H(+) [RHEA:24488]
